One subsystem of AGORA2 Microvirga massiliensis JC119, a genome-scale metabolic model of Microvirga massiliensis JC119, version 2.01: 10 reactions and 15 genes.
Reactions are grouped by the subsystem they have in other AGORA2 strains.

reaction | equation | compartment | EC | gene rule | PMID
1-pyrroline-5-carboxylate dehydrogenase | 1-Pyrroline-5-carboxylate + 2 H2O + NAD+ → L-glutamate + H+ + NADH | cytoplasm | 1.5.1.12 | BN1233_RS02740 | -
4-aminobutyrate transaminase | 4-Aminobutanoate + 2-Oxoglutarate ⇌ L-glutamate + Succinic semialdehyde | cytoplasm | 2.6.1.19 | BN1233_RS38395 | -
Glutamine Synthetase | ATP + L-glutamate + Ammonium → ADP + L-glutamine + H+ + phosphate | cytoplasm | 6.3.1.2 | BN1233_RS37370 or BN1233_RS09395 or BN1233_RS07570 | -
glutaminase | L-glutamine + H2O → L-glutamate + Ammonium | cytoplasm | 1.4.1.13, 1.4.7.1, 3.5.1.2, 3.5.1.38, 4.3.3.6, 6.3.4.2, 6.3.5.2, 6.3.5.4, 6.3.5.5 | BN1233_RS00985 or BN1233_RS12680 | -
glutamate dehydrogenase (NAD) | L-glutamate + H2O + NAD+ → 2-Oxoglutarate + H+ + NADH + Ammonium | cytoplasm | 1.4.1.4 | BN1233_RS02005 | -
D-alanine transaminase | 2-Oxoglutarate + D-alanine ⇌ D-Glutamate + Pyruvate | cytoplasm | 2.6.1.21 | BN1233_RS29915 | -
glutamate racemase | D-Glutamate ⇌ L-glutamate | cytoplasm | 5.1.1.3 | BN1233_RS35375 | -
glutamate dehydrogenase (NADP) | L-glutamate + H2O + NADP+ ⇌ 2-Oxoglutarate + H+ + NADPH + Ammonium | cytoplasm | 1.4.1.4 | BN1233_RS14875 | -
L-Glutamate:NADP+ oxidoreductase (transaminating) | 2 L-glutamate + NADP+ ⇌ 2-Oxoglutarate + L-glutamine + H+ + NADPH | cytoplasm | 1.4.1.13 | (BN1233_RS05810 or BN1233_RS24300) and (BN1233_RS15215 or BN1233_RS05805) | -
1-pyrroline-5-carboxylate dehydrogenase | L-Glutamate 5-semialdehyde + H2O + NAD+ → L-glutamate + 2 H+ + NADH | cytoplasm | 1.5.1.12 | BN1233_RS02740 | -

Subsystem: Glutamate metabolism